ecModel (Yeast-Species-GEMs, ec_Zygosaccharomyces_rouxii_GEM): Fatty acid biosynthesis
Organism: Zygosaccharomyces rouxii
55 reactions and 7 genes.

- acetyl-CoA + ATP + bicarbonate → ADP + H+ + malonyl-CoA + phosphate in the mitochondrion. acetyl-Coa carboxylase (EC 6.3.4.14, 6.4.1.2), encoded by C5DVR9_ZYGRC.
- acetyl-CoA + ATP + bicarbonate → ADP + H+ + malonyl-CoA + phosphate in the cytoplasm. acetyl-CoA carboxylase, reaction (EC 6.3.4.14), encoded by C5DXL1_ZYGRC and C5DVR9_ZYGRC.
- acetyl-CoA + 21 H+ + 7 malonyl-CoA + 14 NADPH + 1.9444e-05 prot_C5DS17 + 1.9444e-05 prot_C5E4P6 → 7 carbon dioxide + 7 coenzyme A + 7 H2O + 14 NADP(+) + palmitoyl-CoA in the cytoplasm. fatty-acyl-CoA synthase (n-C16:0CoA) (No1), encoded by C5DS17_ZYGRC and C5E4P6_ZYGRC.
- acetyl-CoA + 24 H+ + 8 malonyl-CoA + 16 NADPH + 2.2222e-05 prot_C5DS17 + 2.2222e-05 prot_C5E4P6 → 8 carbon dioxide + 8 coenzyme A + 8 H2O + 16 NADP(+) + stearoyl-CoA in the cytoplasm. fatty-acyl-CoA synthase (n-C18:0CoA) (No1), encoded by C5DS17_ZYGRC and C5E4P6_ZYGRC.
- H+ + NADPH + acetoacetyl-ACP → NADP(+) + 3-hydroxybutanoyl-ACP in the mitochondrion. 3-oxoacyl-ACP reductase (3-hydroxybutanoyl-ACP) (EC 1.1.1.100), encoded by C5E4J9_ZYGRC.
- H+ + NADPH + 3-oxo-hexanoyl-ACP → NADP(+) + 3-hydroxyhexanoyl-ACP in the mitochondrion. 3-oxoacyl-ACP reductase (3-hydroxyhexanoyl-ACP) (EC 1.1.1.100), encoded by C5E4J9_ZYGRC.
- H+ + NADPH + 3-oxo-octanoyl-ACP → NADP(+) + 3-hydroxyoctanoyl-ACP in the mitochondrion. 3-oxoacyl-ACP reductase (3-hydroxyoctanoyl-ACP) (EC 1.1.1.100), encoded by C5E4J9_ZYGRC.
- ATP + coenzyme A + decanoate → AMP + decanoyl-CoA + diphosphate in the peroxisome. fatty-acid--CoA ligase (decanoate) (EC 6.2.1.3), encoded by C5DWJ0_ZYGRC.
- AMP + decanoyl-CoA + diphosphate → ATP + coenzyme A + decanoate in the peroxisome. fatty-acid--CoA ligase (decanoate) (reversible) (EC 6.2.1.3), encoded by C5DWJ0_ZYGRC.
- ATP + coenzyme A + laurate → AMP + diphosphate + lauroyl-CoA in the peroxisome. fatty-acid--CoA ligase (dodecanoate) (EC 6.2.1.3), encoded by C5DWJ0_ZYGRC.
- AMP + diphosphate + lauroyl-CoA → ATP + coenzyme A + laurate in the peroxisome. fatty-acid--CoA ligase (dodecanoate) (reversible) (EC 6.2.1.3), encoded by C5DWJ0_ZYGRC.
- ATP + coenzyme A + palmitate → AMP + diphosphate + palmitoyl-CoA in the peroxisome. fatty-acid--CoA ligase (hexadecanoate) (EC 6.2.1.3), encoded by C5DWJ0_ZYGRC.
- AMP + diphosphate + palmitoyl-CoA → ATP + coenzyme A + palmitate in the peroxisome. fatty-acid--CoA ligase (hexadecanoate) (reversible) (EC 6.2.1.3), encoded by C5DWJ0_ZYGRC.
- ATP + coenzyme A + octanoate → AMP + diphosphate + octanoyl-CoA in the peroxisome. fatty-acid--CoA ligase (octanoate) (EC 6.2.1.3), encoded by C5DWJ0_ZYGRC.
- AMP + diphosphate + octanoyl-CoA → ATP + coenzyme A + octanoate in the peroxisome. fatty-acid--CoA ligase (octanoate) (reversible) (EC 6.2.1.3), encoded by C5DWJ0_ZYGRC.
- ATP + coenzyme A + myristate → AMP + diphosphate + myristoyl-CoA in the peroxisome. fatty-acid--CoA ligase (tetradecanoate) (EC 6.2.1.3), encoded by C5DWJ0_ZYGRC.
- AMP + diphosphate + myristoyl-CoA → ATP + coenzyme A + myristate in the peroxisome. fatty-acid--CoA ligase (tetradecanoate) (reversible) (EC 6.2.1.3), encoded by C5DWJ0_ZYGRC.
- coenzyme A + ATP + laurate → lauroyl-CoA + AMP + diphosphate in the endoplasmic reticulum membrane. fatty-acid--CoA ligase (dodecanoate), ER membrane (EC 6.2.1.3), encoded by C5DYF9_ZYGRC.
- lauroyl-CoA + AMP + diphosphate → coenzyme A + ATP + laurate in the endoplasmic reticulum membrane. fatty-acid--CoA ligase (dodecanoate), ER membrane (reversible) (EC 6.2.1.3), encoded by C5DYF9_ZYGRC.
- coenzyme A + ATP + myristate → myristoyl-CoA + AMP + diphosphate in the endoplasmic reticulum membrane. fatty-acid--CoA ligase (tetradecanoate), ER membrane (EC 6.2.1.3), encoded by C5DYF9_ZYGRC.
- myristoyl-CoA + AMP + diphosphate → coenzyme A + ATP + myristate in the endoplasmic reticulum membrane. fatty-acid--CoA ligase (tetradecanoate), ER membrane (reversible) (EC 6.2.1.3), encoded by C5DYF9_ZYGRC.
- coenzyme A + ATP + palmitate → palmitoyl-CoA + AMP + diphosphate in the endoplasmic reticulum membrane. fatty-acid--CoA ligase (hexadecanoate), ER membrane (EC 6.2.1.3), encoded by C5DYF9_ZYGRC.
- palmitoyl-CoA + AMP + diphosphate → coenzyme A + ATP + palmitate in the endoplasmic reticulum membrane. fatty-acid--CoA ligase (hexadecanoate), ER membrane (reversible) (EC 6.2.1.3), encoded by C5DYF9_ZYGRC.
- coenzyme A + ATP + palmitoleate → palmitoleoyl-CoA(4-) + AMP + diphosphate in the endoplasmic reticulum membrane. fatty-acid--CoA ligase (hexadecenoate), ER membrane (EC 6.2.1.3), encoded by C5DYF9_ZYGRC.
- palmitoleoyl-CoA(4-) + AMP + diphosphate → coenzyme A + ATP + palmitoleate in the endoplasmic reticulum membrane. fatty-acid--CoA ligase (hexadecenoate), ER membrane (reversible) (EC 6.2.1.3), encoded by C5DYF9_ZYGRC.
- coenzyme A + ATP + stearate → stearoyl-CoA + AMP + diphosphate in the endoplasmic reticulum membrane. fatty-acid--CoA ligase (octadecanoate), ER membrane (EC 6.2.1.3), encoded by C5DYF9_ZYGRC.
- stearoyl-CoA + AMP + diphosphate → coenzyme A + ATP + stearate in the endoplasmic reticulum membrane. fatty-acid--CoA ligase (octadecanoate), ER membrane (reversible) (EC 6.2.1.3), encoded by C5DYF9_ZYGRC.
- coenzyme A + ATP + oleate → oleoyl-CoA + AMP + diphosphate in the endoplasmic reticulum membrane. fatty-acid--CoA ligase (octadecenoate), ER membrane (EC 6.2.1.3), encoded by C5DYF9_ZYGRC.
- oleoyl-CoA + AMP + diphosphate → coenzyme A + ATP + oleate in the endoplasmic reticulum membrane. fatty-acid--CoA ligase (octadecenoate), ER membrane (reversible) (EC 6.2.1.3), encoded by C5DYF9_ZYGRC.
- coenzyme A + ATP + laurate → diphosphate + AMP + lauroyl-CoA in the lipid particle. fatty-acid--CoA ligase (dodecanoate), lipid particle (EC 6.2.1.3), encoded by C5DYF9_ZYGRC.
- diphosphate + AMP + lauroyl-CoA → coenzyme A + ATP + laurate in the lipid particle. fatty-acid--CoA ligase (dodecanoate), lipid particle (reversible) (EC 6.2.1.3), encoded by C5DYF9_ZYGRC.
- coenzyme A + ATP + myristate → diphosphate + AMP + myristoyl-CoA in the lipid particle. fatty-acid--CoA ligase (tetradecanoate), lipid particle (EC 6.2.1.3), encoded by C5DYF9_ZYGRC.
- diphosphate + AMP + myristoyl-CoA → coenzyme A + ATP + myristate in the lipid particle. fatty-acid--CoA ligase (tetradecanoate), lipid particle (reversible) (EC 6.2.1.3), encoded by C5DYF9_ZYGRC.
- coenzyme A + ATP + palmitate → diphosphate + AMP + palmitoyl-CoA in the lipid particle. fatty-acid--CoA ligase (hexadecanoate), lipid particle (EC 6.2.1.3), encoded by C5DYF9_ZYGRC.
- diphosphate + AMP + palmitoyl-CoA → coenzyme A + ATP + palmitate in the lipid particle. fatty-acid--CoA ligase (hexadecanoate), lipid particle (reversible) (EC 6.2.1.3), encoded by C5DYF9_ZYGRC.
- coenzyme A + ATP + palmitoleate → diphosphate + AMP + palmitoleoyl-CoA(4-) in the lipid particle. fatty-acid--CoA ligase (hexadecenoate), lipid particle (EC 6.2.1.3), encoded by C5DYF9_ZYGRC.
- diphosphate + AMP + palmitoleoyl-CoA(4-) → coenzyme A + ATP + palmitoleate in the lipid particle. fatty-acid--CoA ligase (hexadecenoate), lipid particle (reversible) (EC 6.2.1.3), encoded by C5DYF9_ZYGRC.
- coenzyme A + ATP + stearate → diphosphate + AMP + stearoyl-CoA in the lipid particle. fatty-acid--CoA ligase (octadecanoate), lipid particle (EC 6.2.1.3), encoded by C5DYF9_ZYGRC.
- diphosphate + AMP + stearoyl-CoA → coenzyme A + ATP + stearate in the lipid particle. fatty-acid--CoA ligase (octadecanoate), lipid particle (reversible) (EC 6.2.1.3), encoded by C5DYF9_ZYGRC.
- coenzyme A + ATP + oleate → diphosphate + AMP + oleoyl-CoA in the lipid particle. fatty-acid--CoA ligase (octadecenoate), lipid particle (EC 6.2.1.3), encoded by C5DYF9_ZYGRC.
- diphosphate + AMP + oleoyl-CoA → coenzyme A + ATP + oleate in the lipid particle. fatty-acid--CoA ligase (octadecenoate), lipid particle (reversible) (EC 6.2.1.3), encoded by C5DYF9_ZYGRC.
- ATP + coenzyme A + palmitoleate → AMP + diphosphate + palmitoleoyl-CoA(4-) in the peroxisome. fatty-acid--CoA ligase (hexadecenoate), peroxisome (EC 6.2.1.3), encoded by C5DWJ0_ZYGRC.
- AMP + diphosphate + palmitoleoyl-CoA(4-) → ATP + coenzyme A + palmitoleate in the peroxisome. fatty-acid--CoA ligase (hexadecenoate), peroxisome (reversible) (EC 6.2.1.3), encoded by C5DWJ0_ZYGRC.
- ATP + coenzyme A + stearate → AMP + diphosphate + stearoyl-CoA in the peroxisome. fatty-acid--CoA ligase (octadecanoate), peroxisome (EC 6.2.1.3), encoded by C5DWJ0_ZYGRC.
- AMP + diphosphate + stearoyl-CoA → ATP + coenzyme A + stearate in the peroxisome. fatty-acid--CoA ligase (octadecanoate), peroxisome (reversible) (EC 6.2.1.3), encoded by C5DWJ0_ZYGRC.
- ATP + coenzyme A + oleate → AMP + diphosphate + oleoyl-CoA in the peroxisome. fatty-acid--CoA ligase (octadecenoate), peroxisome (EC 6.2.1.3), encoded by C5DWJ0_ZYGRC.
- AMP + diphosphate + oleoyl-CoA → ATP + coenzyme A + oleate in the peroxisome. fatty-acid--CoA ligase (octadecenoate), peroxisome (reversible) (EC 6.2.1.3), encoded by C5DWJ0_ZYGRC.
- ATP + coenzyme A + arachidate → AMP + diphosphate + icosanoyl-CoA in the cell envelope. fatty-acid--CoA ligase (arachidate), cell envelope (EC 6.2.1.3), encoded by C5DYF9_ZYGRC.
- AMP + diphosphate + icosanoyl-CoA → ATP + coenzyme A + arachidate in the cell envelope. fatty-acid--CoA ligase (arachidate), cell envelope (reversible) (EC 6.2.1.3), encoded by C5DYF9_ZYGRC.
- ATP + coenzyme A + behenate → AMP + diphosphate + docosanoyl-CoA in the cell envelope. fatty-acid--CoA ligase (behenate), cell envelope (EC 6.2.1.3), encoded by C5DYF9_ZYGRC.
- AMP + diphosphate + docosanoyl-CoA → ATP + coenzyme A + behenate in the cell envelope. fatty-acid--CoA ligase (behenate), cell envelope (reversible) (EC 6.2.1.3), encoded by C5DYF9_ZYGRC.
- ATP + coenzyme A + lignoceric acid → AMP + diphosphate + tetracosanoyl-CoA in the cell envelope. fatty-acid--CoA ligase (lignoceric acid), cell envelope (EC 6.2.1.3), encoded by C5DYF9_ZYGRC.
- AMP + diphosphate + tetracosanoyl-CoA → ATP + coenzyme A + lignoceric acid in the cell envelope. fatty-acid--CoA ligase (lignoceric acid), cell envelope (reversible) (EC 6.2.1.3), encoded by C5DYF9_ZYGRC.
- ATP + coenzyme A + cerotic acid → AMP + diphosphate + hexacosanoyl-CoA in the cell envelope. fatty-acid--CoA ligase (cerotic acid), cell envelope (EC 6.2.1.3), encoded by C5DYF9_ZYGRC.
- AMP + diphosphate + hexacosanoyl-CoA → ATP + coenzyme A + cerotic acid in the cell envelope. fatty-acid--CoA ligase (cerotic acid), cell envelope (reversible) (EC 6.2.1.3), encoded by C5DYF9_ZYGRC.